Threonine biosynthesis in Rubripirellula lacrimiformis K22.7

Genome GCF_007741535.1 (Planctomycetota); 2 of 3 orthologous groups present.

- SrkA, Homoserine kinase (COG2334; EC 2.7.1.39): K227x_RS29935 (WP_145176867.1, 326 aa)
  L-homoserine + ATP = O-phospho-L-homoserine + ADP + H(+)
- ThrC, Threonine synthase (COG0498; EC 4.2.3.1): K227x_RS04390 (WP_145168251.1, 453 aa)
  O-phospho-L-homoserine + H2O = L-threonine + phosphate
Not found in this genome: ThrB (COG0083)
